MapMan bin: Enzyme classification > EC_1 oxidoreductases > EC_1.4 oxidoreductase acting on CH-NH2 group of donor
Species: Oryza sativa ssp. indica
Database: MapMan bin assignment (PLAZA 5.0)
Identifier: 50.1.4
Parent bin: Enzyme classification > EC_1 oxidoreductases

Genes assigned to this bin (4):
OsR498G0407524800.01, OsR498G0408762000.01, OsR498G0612540200.01, OsR498G1018585200.01
